Chromatin organisation > nucleosome remodeling > SWI/SNF chromatin remodeling complexes > plant-specific components > component LUH
Malus domestica, MapMan bin assignment (PLAZA 5.0)

Identifier: 12.4.1.3.4
Parent bin: Chromatin organisation > nucleosome remodeling > SWI/SNF chromatin remodeling complexes > plant-specific components

Genes assigned to this bin (9):
- MD00G1115900
- MD02G1040200
- MD04G1005500
- MD05G1175800
- MD05G1176000
- MD08G1139100
- MD10G1165100
- MD15G1117100
- MD15G1145100
